MapMan bin: Protein biosynthesis > translation initiation > Pre-Initiation Complex (PIC) module > eIF2 Met-tRNA binding factor activity > eIF2-GDP recycling complex (eIF2B) > component eIF2B-delta
Species: Petunia axillaris
Database: MapMan bin assignment (PLAZA 5.0)
Identifier: 17.4.1.2.3.4
Parent bin: Protein biosynthesis > translation initiation > Pre-Initiation Complex (PIC) module > eIF2 Met-tRNA binding factor activity > eIF2-GDP recycling complex (eIF2B)

Genes assigned to this bin (2):
- Peaxi162Scf00119g00131
- Peaxi162Scf01056g00251
